Alzheimer disease - Pan troglodytes (chimpanzee) (part 1 of 2)
KEGG pathway ptr05010
Organism: Pan troglodytes (chimpanzee) (Eukaryotes > Animals > Mammals > Primates)
Genes are placed on KEGG's reference pathway by orthology. The organism may not use every step.
Class: Human Diseases > Neurodegenerative disease

Alzheimer disease (AD) is a chronic disorder that slowly destroys neurons and causes serious cognitive disability. AD is associated with senile plaques and neurofibrillary tangles (NFTs). Amyloid-beta (Abeta), a major component of senile plaques, has various pathological effects on cell and organelle function. To date genetic studies have revealed four genes that may be linked to autosomal dominant or familial early onset AD (FAD). These four genes include: amyloid precursor protein (APP), presenilin 1 (PS1), presenilin 2 (PS2) and apolipoprotein E (ApoE). All mutations associated with APP and PS proteins can lead to an increase in the production of Abeta peptides, specfically the more amyloidogenic form, Abeta42. It was proposed that Abeta form Ca2+ permeable pores and bind to and modulate multiple synaptic proteins, including NMDAR, mGluR5 and VGCC, leading to the overfilling of neurons with calcium ions. Consequently, cellular Ca2+ disruptions will lead to neuronal apoptosis, autophagy deficits, mitochondrial abnormality, defective neurotransmission, impaired synaptic plasticity and neurodegeneration in AD. FAD-linked PS1 mutation downregulates the unfolded protein response and leads to vulnerability to ER stress.

Interactions and regulation (reference wiring, genes placed by orthology):
* Key: -> activation, -| inhibition, => induced expression, =| repressed expression, --- binding, -+- dissociation, ..> indirect effect, -/- lost interaction, ... state change.
* APP --- NAE1; APBB1
* APP -| GAPDH/129136810 [GAPDH]/739038 [GAPDH]
* MAPT -| ND1 group (ND1, ND2, ND3, ND4, ND4L, ND5, ND6, NDUFV1, NDUFV2, NDUFV3, NDUFA1, NDUFA2, NDUFA3, COXFA4L2, COXFA4, NDUFA5, NDUFA6, NDUFA7, NDUFA8, NDUFA9, NDUFA10, NDUFAB1, NDUFA11, NDUFA12, NDUFA13, NDUFB1, NDUFB2, NDUFB3, NDUFB4, NDUFB5, NDUFB6, NDUFB7, NDUFB8, NDUFB9, NDUFB10, NDUFB11, NDUFS1, NDUFS2, NDUFS3, NDUFS4, NDUFS5, NDUFS6, NDUFS7, NDUFS8, NDUFC1, NDUFC2, 100608425 [NDUFV2], 107967339 [NDUFA4], 107968821 [NDUFA4], 107970442 [NDUFA4], 107971002 [NDUFA4], 129138685 [NDUFA4], 739861 [NDUFA4], 129143618 [NDUFB1], 107968313 [NDUFB3], 461194 [NDUFB4], 100613331 [NDUFS5], 107969209 [NDUFS5])
* Manganese(2+) -| SDHA group (SDHA, SDHB, SDHC, SDHD, 107970891 [SDHA], 112207632 [SDHD])
* RTN3/RTN4/101059801 [RTN3] -| BACE1/BACE2
* Hg -| MME
* the complex of APOE + LPL -> LRP1
* Amyloid beta protein 40/Amyloid beta protein 42 -> PPID
* Amyloid beta protein 40/Amyloid beta protein 42 -| COX3 group (COX3, COX1, COX2, COX4I1, COX4I2, COX5A, COX5B, COX6A1, COX6A2, COX6B2, COX6B1, COX6C, COX7A1, COX7A2L, COX7A2, COX7B2, COX7B, COX7C, COX8C, COX8A, 100610650 [COX4], 462655 [COX6A], 112207846 [COX6B], 129143885 [COX7A], 107968018 [COX7C], 107969751 [COX7C], 740780 [COX7C]); HSD17B10
* PPID -> VDAC1 group (VDAC1, VDAC2, VDAC3, SLC25A6, SLC25A4, SLC25A5, SLC25A31, PPIF, 742793 [VDAC1], 101057286 [SLC25A4S])
* CYCS group (CYCS, 104002760 [CYC], 107967209 [CYC], 107967841 [CYC], 107970561 [CYC], 107972317 [CYC], 107973044 [CYC], 112204199 [CYC], 129135691 [CYC], 129137450 [CYC], 742456 [CYC]) -> CASP9
* CASP9 -> CASP3
* APAF1 -> CASP9
* Amyloid beta protein 40/Amyloid beta protein 42 -> FAS/TNFRSF1A; CHRM1 group (CHRM1, CHRM3, CHRM5, GRM5); AGER; GRIN1 group (GRIN1, GRIN2A, GRIN2B, GRIN2C, GRIN2D); CACNA1C group (CACNA1C, CACNA1D, CACNA1F, CACNA1S); CHRNA7
* Amyloid beta protein 40/Amyloid beta protein 42 -> DKK1/DKK4/DKK2 (indirect effect)
* CHRM1 group -> GNAQ
* GNAQ -> PLCB3 group (PLCB3, PLCB2, PLCB4, PLCB1)
* PLCB3 group -> D-myo-Inositol 1,4,5-trisphosphate
* D-myo-Inositol 1,4,5-trisphosphate -> ITPR1/ITPR2/ITPR3
* FAS/TNFRSF1A -> FADD
* FADD -> CASP8
* CASP8 -> BID; CASP3
* DKK1/DKK4/DKK2 -| WNT1 group (WNT1, WNT2B, WNT2, WNT3A, WNT3, WNT4, WNT5A, WNT5B, WNT6, WNT7B, WNT7A, WNT8B, WNT8A, WNT9B, WNT9A, WNT10B, WNT10A, WNT11, WNT16)
* WNT1 group -> the complex of LRP5/LRP6 + FZD7 group (FZD7, FZD1, FZD2, FZD3, FZD4, FZD8, FZD5, FZD6, FZD10, FZD9)
* the complex of LRP5/LRP6 + FZD7 group -> DVL2/DVL1/DVL3
* DVL2/DVL1/DVL3 -| GSK3B
* GSK3B -> MAPT (phosphorylation)
* GSK3B -| CTNNB1 (phosphorylation)
* MAPT -| TUBA5 group (TUBA5, TUBA1A, TUBA1C, TUBA1B, TUBA8, TUBA3C, TUBAL3, TUBA4A, TUBA3E, 107973630 [TUBA], 129135336 [TUBA], 129143398 [TUBA]); TUBB3 group (TUBB3, TUBB6, TUBB2A, TUBB2B, TUBB4B, TUBB4A, TUBB, TUBB1, TUBB8, 100608468 [TUBB], 100608972 [TUBB], 112209436 [TUBB], 129144202 [TUBB], 737774 [TUBB], 738663 [TUBB], 746788 [TUBB], 747817 [TUBB], 750209 [TUBB])
* AGER -> NOX1/CYBB/NOX4; HRAS/KRAS/NRAS
* HRAS/KRAS/NRAS -> ARAF/BRAF/RAF1
* ARAF/BRAF/RAF1 -> MAP2K1/MAP2K2/100611792 [MAP2K2] (phosphorylation)
* MAP2K1/MAP2K2/100611792 [MAP2K2] -> MAPK3/MAPK1 (phosphorylation)
* NOX1/CYBB/NOX4 -> Superoxide
* Superoxide -> RELA/NFKB1
* RELA/NFKB1 => NOS2; PTGS2; TNF; IL6; IL1A/IL1B; CSF1
* Calcium cation -> PPP3CB group (PPP3CB, PPP3CA, PPP3CC, PPP3R1, CHP1, CHP2, PPP3R2); NOS1; CAPN1/CAPN2; CALML4 group (CALML4, CALM3, CALM2, CALML3, CALML5, CALM1, CALML6, 468313 [CALM])
* Calcium cation -> MAPK3/MAPK1 (indirect effect)
* MAPK3/MAPK1 -> CASP3
* CALML4 group -> PPP3CB group
* PPP3CB group -> BAD (dephosphorylation)
* PPP3CB group -> GSK3B
* GSK3B -> ARAF/BRAF/RAF1; MAP2K1/MAP2K2/100611792 [MAP2K2] (phosphorylation)
* NOS1 -> Nitric oxide
* CAPN1/CAPN2 -> CDK5R1
* PSEN1/PSEN2 -> RYR3; ITPR1/ITPR2/ITPR3
* PSEN1/PSEN2 -| EIF2AK3; ERN1
* PSEN1/PSEN2 -| ATF6 (indirect effect)
* EIF2AK3 -> EIF2S1
* EIF2S1 -> ATF4
* ATF4 => DDIT3
* ERN1 -> XBP1
* ERN1 --- TRAF2
* TRAF2 -> MAP3K5
* MAP3K5 -> MAP2K7 (phosphorylation)
* MAP2K7 -> MAPK8/MAPK10/MAPK9 (phosphorylation)
* ATF6 => XBP1; DDIT3
* Amyloid beta protein 40/Amyloid beta protein 42 -| the complex of PSMA6 group (PSMA6, PSMA2, PSMA4, PSMA7, PSMA8, PSMA5, PSMA1, PSMA3, PSMB6, PSMB7, PSMB3, PSMB2, PSMB5, PSMB1, PSMB4, 112204966 [PSMA5], 112207728 [PSMA5], 107973920 [PSMB3]) + PSMC2 group (PSMC2, PSMC1, PSMC4, PSMC6, PSMC3, PSMC5, PSMD2, PSMD1, PSMD3, PSMD9, PSMD12, PSMD11, PSMD6, PSMD7, PSMD13, PSMD4, PSMD14, PSMD8, ADRM1, SEM1, 464183 [PSMC6], 129137950 [PSMD7], 129144156 [SHFM1])
* CASP12 -> CASP3
* Zinc cation -> GSK3B
* Amyloid beta protein 40/Amyloid beta protein 42 -> MAP3K5
* Fe2+ -> CDK5
* CDK5 -> GSK3B
* CDK5 -> MAPT (phosphorylation)
* CDK5R1 -> MAPT (phosphorylation)
* CASP3 -> MAPT
* CASP7 -> MAPT
* PSEN1 -> GSK3B
* GSK3B -| KIF5B group (KIF5B, KIF5A, KIF5C, KLC1, KLC2, KLC3, KLC4) (phosphorylation)
* [Protein]-N(epsilon)-(carboxymethyl)lysine/[Protein]-N(epsilon)-(carboxyethyl)lysine/[Protein]-pyrraline -> AGER
* AMBRA1 -> BECN1/BECN2 (phosphorylation)
* TNF -> TNFRSF1A
* INS -> INSR
* INSR -> IRS1/IRS2/IRS4 (phosphorylation)
* IRS1/IRS2/IRS4 -> PIK3CD group (PIK3CD, PIK3CA, PIK3CB, PIK3R2, PIK3R3, PIK3R1)
* PIK3CD group -> Phosphatidylinositol-3,4,5-trisphosphate
* Phosphatidylinositol-3,4,5-trisphosphate -> AKT3/AKT2/AKT1
* EIF2AK2 -| IRS1/IRS2/IRS4 (phosphorylation)
* MAPK8/MAPK10/MAPK9 -| IRS1/IRS2/IRS4 (phosphorylation)
* CHUK group (CHUK, IKBKB, IKBKG, 100610002 [IKBKG]) -| IRS1/IRS2/IRS4 (phosphorylation)
* MTOR -| the complex of ULK1/ULK2 + ATG13 + RB1CC1 + ATG101 (phosphorylation)
* the complex of BECN1/BECN2 + PIK3R4 + PIK3C3 + ATG14 + NRBF2 -> 1-Phosphatidyl-1D-myo-inositol 3-phosphate
* 1-Phosphatidyl-1D-myo-inositol 3-phosphate -> WIPI1/WIPI2
* ATG2A/ATG2B --- WIPI1/WIPI2

Genes:
* 129136810: glyceraldehyde-3-phosphate dehydrogenase-like [K00134; EC 1.2.1.12]
* GAPDH (451783): glyceraldehyde-3-phosphate dehydrogenase isoform X2 [K00134; EC 1.2.1.12]
* 739038: glyceraldehyde-3-phosphate dehydrogenase-like [K00134; EC 1.2.1.12]
* WNT2B (457103): protein Wnt-2b [K00182]
* WNT2 (463673): protein Wnt-2 precursor [K00182]
* 107970891: LOW QUALITY PROTEIN: succinate dehydrogenase [ubiquinone] flavoprotein subunit [K00234; EC 1.3.5.1]
* SDHA (107974583): succinate dehydrogenase [ubiquinone] flavoprotein subunit, mitochondrial [K00234; EC 1.3.5.1]
* SDHB (456526): succinate dehydrogenase [ubiquinone] iron-sulfur subunit, mitochondrial [K00235; EC 1.3.5.1]
* SDHC (747462): succinate dehydrogenase cytochrome b560 subunit, mitochondrial isoform X2 [K00236]
* 112207632: LOW QUALITY PROTEIN: succinate dehydrogenase [ubiquinone] cytochrome b small subunit [K00237]
* SDHD (451547): succinate dehydrogenase [ubiquinone] cytochrome b small subunit, mitochondrial isoform X2 [K00237]
* WNT3A (100615247): protein Wnt-3a isoform X2 [K00312]
* WNT3 (107966366): proto-oncogene Wnt-3 [K00312]
* WNT4 (469212): protein Wnt-4 [K00408]
* UQCRFS1 (741344): cytochrome b-c1 complex subunit Rieske, mitochondrial [K00411; EC 7.1.1.8]
* CYTB (807858): cytochrome b [K00412]
* CYC1 (472893): cytochrome c1, heme protein, mitochondrial [K00413]
* UQCRC1 (460348): cytochrome b-c1 complex subunit 1, mitochondrial [K00414]
* UQCRC2 (468094): cytochrome b-c1 complex subunit 2, mitochondrial [K00415]
* UQCRH (456466): cytochrome b-c1 complex subunit 6, mitochondrial [K00416]
* UQCRH (742376): cytochrome b-c1 complex subunit 6 [K00416]
* 107974919: ubiquinol-cytochrome c reductase subunit 7 [K00417]
* UQCRB (464294): cytochrome b-c1 complex subunit 7 [K00417]
* 743898: ubiquinol-cytochrome c reductase subunit 7 [K00417]
* UQCRQ (107974864): cytochrome b-c1 complex subunit 8 [K00418]
* UQCRQ (471631): ubiquinol-cytochrome c reductase complex III subunit VII [K00418]
* UQCR10 (735808): cytochrome b-c1 complex subunit 9 isoform X1 [K00419]
* 742582: ubiquinol-cytochrome c reductase subunit 9 [K00419]
* UQCR11 (743144): cytochrome b-c1 complex subunit 10 [K00420]
* WNT5A (460458): protein Wnt-5a isoform X1 [K00444]
* WNT5B (467191): protein Wnt-5b isoform X5 [K00444]
* WNT6 (742467): protein Wnt-6 isoform X1 [K00445]
* WNT7B (104003805): protein Wnt-7b isoform X1 [K00572]
* WNT7A (749914): protein Wnt-7a isoform X1 [K00572]
* WNT8B (466182): protein Wnt-8b isoform X2 [K00714]
* WNT8A (471645): protein Wnt-8a isoform X1 [K00714]
* PIK3C3 (455385): phosphatidylinositol 3-kinase catalytic subunit type 3 isoform X1 [K00914; EC 2.7.1.137]
* PIK3CD (457922): phosphatidylinositol 4,5-bisphosphate 3-kinase catalytic subunit delta isoform isoform X1 [K00922; EC 2.7.1.153]
* PIK3CA (460858): phosphatidylinositol 4,5-bisphosphate 3-kinase catalytic subunit alpha isoform [K00922; EC 2.7.1.153]
* PIK3CB (471079): phosphatidylinositol 4,5-bisphosphate 3-kinase catalytic subunit beta isoform isoform X1 [K00922; EC 2.7.1.153]
* LPL (464031): lipoprotein lipase isoform X1 [K01059; EC 3.1.1.34]
* WNT9B (468296): protein Wnt-9b isoform X1 [K01064]
* WNT9A (469697): protein Wnt-9a isoform X2 [K01064]
* WNT10B (451870): protein Wnt-10b [K01357]
* WNT10A (459952): protein Wnt-10a [K01357]
* CAPN1 (451317): calpain-1 catalytic subunit [K01367; EC 3.4.22.52]
* WNT11 (451431): protein Wnt-11 [K01384]
* MME (460792): neprilysin [K01389; EC 3.4.24.11]
* IDE (450608): insulin-degrading enzyme isoform X2 [K01408; EC 3.4.24.56]
* WNT16 (737375): protein Wnt-16 isoform X2 [K01558]
* APAF1 (452153): apoptotic protease-activating factor 1 isoform X2 [K02084]
* APC2 (455551): adenomatous polyposis coli protein 2 isoform X1 [K02085]
* APC (461999): adenomatous polyposis coli protein isoform X10 [K02085]
* CDK5 (463891): cyclin-dependent kinase 5 isoform X1 [K02090; EC 2.7.11.22]
* CTNNB1 (450183): catenin beta-1 isoform X1 [K02105]
* ATP8 (807862): ATP synthase F0 subunit 8 [K02125]
* ATP6 (807859): ATP synthase F0 subunit 6 [K02126]
* ATP5PB (457109): ATP synthase F(0) complex subunit B1, mitochondrial [K02127]
* 104005313: F-type H+-transporting ATPase subunit c [K02128]
* ATP5MC2 (451943): ATP synthase F(0) complex subunit C2, mitochondrial isoform X2 [K02128]
* ATP5MC1 (455195): ATP synthase F(0) complex subunit C1, mitochondrial [K02128]
* 467320: F-type H+-transporting ATPase subunit c [K02128]
* ATP5MC3 (470584): ATP synthase F(0) complex subunit C3, mitochondrial [K02128]
* 745138: F-type H+-transporting ATPase subunit c [K02128]
* ATP5PF (744512): ATP synthase-coupling factor 6, mitochondrial isoform X1 [K02131]
* ATP5F1A (455397): ATP synthase subunit alpha, mitochondrial precursor [K02132]
* ATP5F1B (451999): ATP synthase subunit beta, mitochondrial [K02133; EC 7.1.2.2]
* ATP5F1D (742197): ATP synthase subunit delta, mitochondrial [K02134]
* ATP5F1E (100613526): ATP synthase subunit epsilon, mitochondrial [K02135]
* 735962: ATP synthase subunit epsilon-like protein [K02135]
* ATP5F1C (450294): ATP synthase subunit gamma, mitochondrial isoform X1 [K02136]
* ATP5PO (473976): ATP synthase subunit O, mitochondrial [K02137]
* 129135916: F-type H+-transporting ATPase subunit d [K02138]
* 467061: F-type H+-transporting ATPase subunit d [K02138]
* ATP5PD (736468): ATP synthase subunit d, mitochondrial [K02138]
* AXIN1 (453789): axin-1 isoform X1 [K02157]
* BAD (100615623): bcl2-associated agonist of cell death [K02158]
* DKK1 (450465): dickkopf-related protein 1 [K02165]
* DKK4 (737321): dickkopf-related protein 4 [K02165]
* DKK2 (745875): dickkopf-related protein 2 [K02165]
* CALML4 (453534): calmodulin-like protein 4 isoform X2 [K02183]
* CALM3 (456153): calmodulin-3 [K02183]
* CALM2 (459213): calmodulin-2 [K02183]
* CALML3 (466008): calmodulin-like protein 3 [K02183]
* 468313: calmodulin-2-like [K02183]
* CALML5 (737566): calmodulin-like protein 5 [K02183]
* CALM1 (738819): calmodulin-1 [K02183]
* CALML6 (743250): calmodulin-like protein 6 isoform X1 [K02183]
* CASP3 (461669): caspase-3 [K02187; EC 3.4.22.56]
* FZD2 (454731): frizzled-2 [K02235]
* COX1 (807866): cytochrome c oxidase subunit I [K02256; EC 7.1.1.9]
* COX2 (807864): cytochrome c oxidase subunit II [K02261]
* COX3 (807869): cytochrome c oxidase subunit III [K02262]
* 100610650: LOW QUALITY PROTEIN: cytochrome c oxidase subunit 4 isoform 1 [K02263]
* COX4I1 (454391): cytochrome c oxidase subunit 4 isoform 1, mitochondrial [K02263]
* COX4I2 (469913): uncharacterized protein COX4I2 isoform X3 [K02263]
* COX5A (453750): cytochrome c oxidase subunit 5A, mitochondrial precursor [K02264]
* COX5B (741789): cytochrome c oxidase subunit 5B, mitochondrial [K02265]
* COX6A1 (100616508): cytochrome c oxidase subunit 6A1, mitochondrial [K02266]
* 462655: cytochrome c oxidase subunit 6a [K02266]
* COX6A2 (742678): cytochrome c oxidase subunit 6A2, mitochondrial [K02266]
* 112207846: cytochrome c oxidase subunit 6B1 [K02267]
* COX6B2 (469014): cytochrome c oxidase subunit 6B2 [K02267]
* COX6B1 (745426): cytochrome c oxidase subunit 6B1 [K02267]
* COX6C (741071): cytochrome c oxidase subunit 6C [K02268]
* COX7A1 (100609529): cytochrome c oxidase subunit 7A1, mitochondrial [K02270]
* 129143885: cytochrome c oxidase subunit 7a [K02270]
* COX7A2L (459181): cytochrome c oxidase subunit 7A-related protein, mitochondrial [K02270]
* COX7A2 (738626): cytochrome c oxidase subunit 7A2, mitochondrial [K02270]
* COX7B2 (100615314): cytochrome c oxidase subunit 7B2, mitochondrial [K02271]
* COX7B (465727): cytochrome c oxidase subunit 7B, mitochondrial [K02271]
* 107968018: cytochrome c oxidase subunit 7c [K02272]
* 107969751: cytochrome c oxidase subunit 7c [K02272]
* COX7C (739452): cytochrome c oxidase subunit 7C, mitochondrial precursor [K02272]
* 740780: cytochrome c oxidase subunit 7C [K02272]
* COX8C (100608033): cytochrome c oxidase subunit 8C [K02273]
* COX8A (742828): cytochrome c oxidase subunit 8A, mitochondrial precursor [K02273]
* FZD3 (472726): frizzled-3 [K02329]
* DVL2 (455236): segment polarity protein dishevelled homolog DVL-2 isoform X1 [K02353]
* DVL1 (457191): segment polarity protein dishevelled homolog DVL-1 [K02353]
* DVL3 (460882): segment polarity protein dishevelled homolog DVL-3 isoform X1 [K02353]
* FZD4 (466732): frizzled-4 isoform X1 [K02354]
* FADD (451389): FAS-associated death domain protein [K02373]
* FZD8 (466040): frizzled-8 [K02375]
* FZD5 (470627): frizzled-5 [K02375]
* FZD6 (464327): frizzled-6 [K02376]
* FZD7 (459881): frizzled-7 [K02432]
* FZD1 (463524): frizzled-1 [K02432]
* NFKB1 (461406): nuclear factor NF-kappa-B p105 subunit isoform X3 [K02580]
* PIK3R2 (455855): phosphatidylinositol 3-kinase regulatory subunit beta [K02649]
* PIK3R3 (456565): phosphatidylinositol 3-kinase regulatory subunit gamma isoform X2 [K02649]
* PIK3R1 (461836): phosphatidylinositol 3-kinase regulatory subunit alpha isoform X2 [K02649]
* PSMA1 (451040): proteasome subunit alpha type-1 isoform X3 [K02725; EC 3.4.25.1]
* PSMA2 (472653): proteasome subunit alpha type-2 [K02726; EC 3.4.25.1]
* PSMA3 (467469): proteasome subunit alpha type-3 isoform X1 [K02727; EC 3.4.25.1]
* PSMA4 (453569): proteasome subunit alpha type-4 isoform X2 [K02728; EC 3.4.25.1]
* 112204966: proteasome subunit alpha type-5-like [K02729; EC 3.4.25.1]
* 112207728: proteasome subunit alpha type-5-like [K02729; EC 3.4.25.1]
* PSMA5 (469795): proteasome subunit alpha type-5 [K02729; EC 3.4.25.1]
* PSMA6 (452861): proteasome subunit alpha type-6 [K02730; EC 3.4.25.1]
* PSMA7 (458383): proteasome subunit alpha type-7 [K02731; EC 3.4.25.1]
* PSMA8 (468505): proteasome subunit alpha type-7-like isoform X1 [K02731; EC 3.4.25.1]
* PSMB1 (473258): proteasome subunit beta type-1 [K02732; EC 3.4.25.1]
* PSMB2 (469277): proteasome subunit beta type-2 [K02734; EC 3.4.25.1]
* 107973920: proteasome subunit beta type-3 [K02735; EC 3.4.25.1]
* PSMB3 (454616): proteasome subunit beta type-3 [K02735; EC 3.4.25.1]
* PSMB4 (457293): proteasome subunit beta type-4 [K02736; EC 3.4.25.1]
* PSMB5 (467401): proteasome subunit beta type-5 isoform X1 [K02737; EC 3.4.25.1]
* PSMB6 (454453): proteasome subunit beta type-6 isoform X2 [K02738; EC 3.4.25.1]
* PSMB7 (464723): proteasome subunit beta type-7 [K02739; EC 3.4.25.1]
* HRAS (466302): GTPase HRas isoform X1 [K02833]
* FZD10 (467160): frizzled-10 [K02842]
* FZD9 (472405): frizzled-9 [K02842]
* PSMD2 (460887): 26S proteasome non-ATPase regulatory subunit 2 [K03028]
* PSMD4 (100192399): 26S proteasome non-ATPase regulatory subunit 4 [K03029]
* PSMD14 (459686): 26S proteasome non-ATPase regulatory subunit 14 [K03030]
* PSMD8 (456007): 26S proteasome non-ATPase regulatory subunit 8 [K03031]
* PSMD1 (470674): 26S proteasome non-ATPase regulatory subunit 1 [K03032]
* PSMD3 (454640): 26S proteasome non-ATPase regulatory subunit 3 [K03033]
* PSMD12 (454836): 26S proteasome non-ATPase regulatory subunit 12 [K03035]
* PSMD11 (454574): 26S proteasome non-ATPase regulatory subunit 11 isoform X1 [K03036]
* PSMD6 (465457): 26S proteasome non-ATPase regulatory subunit 6 isoform X2 [K03037]
* 129137950: 26S proteasome regulatory subunit N8 [K03038]
* PSMD7 (454240): 26S proteasome non-ATPase regulatory subunit 7 [K03038]
* PSMD13 (450913): 26S proteasome non-ATPase regulatory subunit 13 [K03039]
* PSMC2 (463632): 26S proteasome regulatory subunit 7 [K03061]
* PSMC1 (453097): 26S proteasome regulatory subunit 4 isoform X2 [K03062]
* PSMC4 (737578): 26S proteasome regulatory subunit 6B [K03063]
* PSMC6 (452909): 26S proteasome regulatory subunit 10B [K03064]
* 464183: 26S proteasome regulatory subunit T4 [K03064]
* PSMC3 (451172): 26S proteasome regulatory subunit 6A isoform X2 [K03065]
* PSMC5 (454777): 26S proteasome regulatory subunit 8 [K03066]
* LRP5 (451380): low-density lipoprotein receptor-related protein 5 isoform X1 [K03068]
* LRP6 (465295): low-density lipoprotein receptor-related protein 6 isoform X1 [K03068]
* FRAT1 (466169): proto-oncogene FRAT1 [K03069]
* GSK3B (100616510): glycogen synthase kinase-3 beta isoform X1 [K03083; EC 2.7.11.26]
* FRAT2 (466170): GSK-3-binding protein FRAT2 [K03096]
* CSNK2A2 (454131): casein kinase II subunit alpha' isoform X1 [K03097; EC 2.7.11.1]
* CSNK2A1 (458448): casein kinase II subunit alpha isoform X1 [K03097; EC 2.7.11.1]
* CSNK2B (744778): casein kinase II subunit beta isoform X2 [K03115]
* TNF (494186): tumor necrosis factor [K03156]
* TNFRSF1A (466934): tumor necrosis factor receptor superfamily member 1A [K03158]
* TRAF2 (464876): TNF receptor-associated factor 2 isoform X1 [K03173; EC 2.3.2.27]
* WNT1 (742674): proto-oncogene Wnt-1 [K03209]
* EIF2S1 (452980): eukaryotic translation initiation factor 2 subunit 1 [K03237]
* CAPN2 (457765): calpain-2 catalytic subunit [K03853; EC 3.4.22.53]
* ND1 (807867): NADH dehydrogenase subunit 1 [K03878; EC 7.1.1.2]
* ND2 (807865): NADH dehydrogenase subunit 2 [K03879; EC 7.1.1.2]
* ND3 (807870): NADH dehydrogenase subunit 3 [K03880; EC 7.1.1.2]
* ND4 (807863): NADH dehydrogenase subunit 4 [K03881; EC 7.1.1.2]
* ND4L (807868): NADH dehydrogenase subunit 4L [K03882; EC 7.1.1.2]
* ND5 (807860): NADH dehydrogenase subunit 5 [K03883; EC 7.1.1.2]
* ND6 (807861): NADH dehydrogenase subunit 6 [K03884; EC 7.1.1.2]
* NDUFS1 (459896): NADH-ubiquinone oxidoreductase 75 kDa subunit, mitochondrial precursor [K03934; EC 7.1.1.2]
* NDUFS2 (747334): NADH dehydrogenase [ubiquinone] iron-sulfur protein 2, mitochondrial precursor [K03935; EC 7.1.1.2]
* NDUFS3 (451175): NADH dehydrogenase [ubiquinone] iron-sulfur protein 3, mitochondrial precursor [K03936; EC 7.1.1.2]
* NDUFS4 (461878): NADH dehydrogenase [ubiquinone] iron-sulfur protein 4, mitochondrial precursor [K03937]
* 100613331: NADH dehydrogenase [ubiquinone] iron-sulfur protein 5-like [K03938]
